One subsystem of EMBL GEMs Friedmanniella luteola DSM 21741, a genome-scale metabolic model of Friedmanniella luteola DSM 21741: 3 reactions and 3 genes.
The model file names no subsystems; reactions are grouped by the subsystem or pathway that their identifiers have in BiGG, VMH, KEGG or MetaCyc, so a group may be only a fragment of its pathway.

1. Malic enzyme (NADP), EC 1.1.1.40
   L-Malate + NADP+ -> CO2 + NADPH + Pyruvate  (cytosol)
   Genes: WP_091413274.1

2. Inorganic diphosphatase, EC 3.6.1.1
   H2O + Diphosphate -> H+ + 2 Phosphate  (cytosol)
   Genes: WP_091410329.1 or WP_091416447.1

3. Inorganic triphosphatase, EC 3.6.1.25
   H2O + Inorganic triphosphate -> H+ + Phosphate + Diphosphate  (cytosol)
   Genes: WP_091410329.1

Genes: WP_091413274.1, WP_091410329.1, WP_091416447.1

Subsystem: Anaplerotic Reactions